EMBL GEMs Stenotrophomonas koreensis DSM 17805: Pentose phosphate pathway
Organism: Stenotrophomonas koreensis DSM 17805
11 reactions and 10 genes.
The model file names no subsystems; reactions are grouped by the subsystem or pathway that their identifiers have in BiGG, VMH, KEGG or MetaCyc, so a group may be only a fragment of its pathway.

- D-Glucose 6-phosphate + NADP+ ⇌ 6-phospho-D-glucono-1,5-lactone + H+ + NADPH in the cytosol. Glucose 6-phosphate dehydrogenase (EC 1.1.1.49), encoded by WP_057665576.1.
- 6-phospho-D-glucono-1,5-lactone + H2O → 6-Phospho-D-gluconate + H+ in the cytosol. 6-phosphogluconolactonase (EC 3.1.1.31), encoded by WP_083488180.1.
- 6-Phospho-D-gluconate → 2-Dehydro-3-deoxy-D-gluconate 6-phosphate + H2O in the cytosol. 6-phosphogluconate dehydratase (EC 4.2.1.12), encoded by WP_057664515.1 or WP_057665573.1.
- 2-Dehydro-3-deoxy-D-gluconate 6-phosphate → Glyceraldehyde 3-phosphate + Pyruvate in the cytosol. 2-dehydro-3-deoxy-phosphogluconate aldolase (EC 4.1.2.55), encoded by WP_057662713.1.
- Glyceraldehyde 3-phosphate + Sedoheptulose 7-phosphate ⇌ D-Erythrose 4-phosphate + D-Fructose 6-phosphate in the cytosol. Transaldolase (EC 2.2.1.2), encoded by WP_057664931.1.
- D-Erythrose 4-phosphate + D-Xylulose 5-phosphate ⇌ D-Fructose 6-phosphate + Glyceraldehyde 3-phosphate in the cytosol. Transketolase (EC 2.2.1.1), encoded by WP_057662052.1.
- Alpha-D-Ribose 5-phosphate + D-Xylulose 5-phosphate ⇌ Glyceraldehyde 3-phosphate + Sedoheptulose 7-phosphate in the cytosol. Transketolase (EC 2.2.1.1), encoded by WP_057662052.1.
- D-Glucose 6-phosphate ⇌ Beta D glucose 6 phosphate in the cytosol. Glucose 6 phosphate isomerase (EC 5.3.1.9), encoded by WP_057664099.1.
- NADP+ + Beta D glucose 6 phosphate → 6-phospho-D-glucono-1,5-lactone + H+ + NADPH in the cytosol. Beta-D-Glucose-6-phosphate NADP+ 1-oxoreductase (EC 1.1.1.49), encoded by WP_057665576.1.
- Alpha-D-Ribose 5-phosphate ⇌ D-Ribulose 5-phosphate in the cytosol. Ribose-5-phosphate isomerase (EC 5.3.1.6), encoded by WP_057666899.1.
- D-Ribulose 5-phosphate ⇌ D-Xylulose 5-phosphate in the cytosol. Ribulose 5-phosphate 3-epimerase (EC 5.1.3.1), encoded by WP_057666532.1.